# Vitamin B6 metabolism - Paraburkholderia pallida
KEGG pathway ppai00750
Organism: Paraburkholderia pallida (Prokaryotes > Bacteria > Betaproteobacteria > Paraburkholderia)
Projected from a reference pathway through KEGG orthologs, so not all of it need apply to this organism.
Class: Metabolism > Metabolism of cofactors and vitamins

Pyridoxal phosphate biosynthesis, erythrose-4P => pyridoxal-P (module M00124, partly present)
Step 1: D-Erythrose 4-phosphate <=> 4-Phospho-D-erythronate. Reaction R01825. No gene is listed for this step.
Step 2: 4-Phospho-D-erythronate <=> 2-Oxo-3-hydroxy-4-phosphobutanoate. Reaction R04210. No gene is listed for this step.
Step 3: 2-Oxo-3-hydroxy-4-phosphobutanoate <=> O-Phospho-4-hydroxy-L-threonine. O-Phospho-4-hydroxy-L-threonine + 2-Oxoglutarate <=> 2-Oxo-3-hydroxy-4-phosphobutanoate + L-Glutamate (R05085, EC 2.6.1.52). Catalysed by phosphoserine aminotransferase: serC (E1956_16305), serC (E1956_07385).
Step 4: O-Phospho-4-hydroxy-L-threonine => 2-Amino-3-oxo-4-phosphonooxybutyrate. O-Phospho-4-hydroxy-L-threonine + NAD+ <=> 2-Amino-3-oxo-4-phosphonooxybutyrate + NADH + H+ (R05681, EC 1.1.1.262). Catalysed by 4-hydroxythreonine-4-phosphate dehydrogenase: pdxA (E1956_05540).
Step 5: 2-Amino-3-oxo-4-phosphonooxybutyrate => 3-Amino-2-oxopropyl phosphate. 2-Amino-3-oxo-4-phosphonooxybutyrate <=> 3-Amino-2-oxopropyl phosphate + CO2 (R07406, EC 1.1.1.262). Catalysed by 4-hydroxythreonine-4-phosphate dehydrogenase: pdxA.
Step 6: 3-Amino-2-oxopropyl phosphate => Pyridoxine phosphate. 3-Amino-2-oxopropyl phosphate + 1-Deoxy-D-xylulose 5-phosphate <=> Pyridoxine phosphate + Orthophosphate + 2 H2O (R05838, EC 2.6.99.2). Catalysed by pyridoxine 5-phosphate synthase: pdxJ (E1956_07950).
Step 7: Pyridoxine phosphate => Pyridoxal phosphate. Pyridoxine phosphate + Oxygen <=> Hydrogen peroxide + Pyridoxal phosphate (R00278, EC 1.4.3.5). Catalysed by pyridoxamine 5'-phosphate oxidase: E1956_20900, pdxH (E1956_00185).

Further reactions
* O-Phospho-4-hydroxy-L-threonine => 4-Hydroxy-L-threonine. O-Phospho-4-hydroxy-L-threonine + H2O <=> 4-Hydroxy-L-threonine + Orthophosphate (R05086, EC 4.2.3.1). Catalysed by threonine synthase: E1956_09910.
* Pyridoxine <=> Pyridoxal. Pyridoxine + NADP+ <=> Pyridoxal + NADPH + H+ (R01708, EC 1.1.1.65). Catalysed by pyridoxine 4-dehydrogenase: E1956_39545.
* Pyridoxal => Pyridoxal phosphate. ATP + Pyridoxal <=> ADP + Pyridoxal phosphate (R00174, EC 2.7.1.35). Catalysed by pyridoxine kinase: pdxY (E1956_08820).
* 4-Pyridoxate => 2-Methyl-3-hydroxy-5-formylpyridine-4-carboxylate. 4-Pyridoxate + Acceptor <=> 2-Methyl-3-hydroxy-5-formylpyridine-4-carboxylate + Reduced acceptor (R02993, EC 1.1.99.42). Catalysed by 4-pyridoxate dehydrogenase: E1956_29505, E1956_44070.
* Pyridoxine <=> Pyridoxal. Pyridoxine + Oxygen <=> Pyridoxal + Hydrogen peroxide (R01711, EC 1.4.3.5). Catalysed by pyridoxamine 5'-phosphate oxidase: E1956_20900, pdxH.
* Pyridoxine => Pyridoxine phosphate. ATP + Pyridoxine <=> ADP + Pyridoxine phosphate (R01909, EC 2.7.1.35). Catalysed by pyridoxine kinase: pdxY.
* Pyridoxamine phosphate => Pyridoxal phosphate. Pyridoxamine phosphate + H2O + Oxygen <=> Pyridoxal phosphate + Ammonia + Hydrogen peroxide (R00277, EC 1.4.3.5). Catalysed by pyridoxamine 5'-phosphate oxidase: E1956_20900, pdxH.
* Pyridoxamine <=> Pyridoxal. Pyridoxamine + H2O + Oxygen <=> Pyridoxal + Ammonia + Hydrogen peroxide (R01710, EC 1.4.3.5). Catalysed by pyridoxamine 5'-phosphate oxidase: E1956_20900, pdxH.
* Pyridoxamine => Pyridoxamine phosphate. ATP + Pyridoxamine <=> ADP + Pyridoxamine phosphate (R02493, EC 2.7.1.35). Catalysed by pyridoxine kinase: pdxY.
